Streptomycin biosynthesis in Mycobacterium ulcerans (strain Agy99)
Subsystem of Path2Models BMID000000141880, a genome-scale metabolic model of Mycobacterium ulcerans (strain Agy99). It holds 8 reactions and 15 genes.
The model assigns no subsystems; reactions are grouped by the KEGG pathway of their KEGG reaction, so a group may be only a fragment of its pathway. Arrows are two-way because the pipeline did not curate directions.

- H(+) + beta-D-glucose 6-phosphate(2-) + ADP <=> ATP + D-glucopyranose in the intracellular. ATP:D-glucose 6-phosphotransferase (EC 2.7.1.1, 2.7.1.2), encoded by MUL_0739.
- beta-D-glucose 6-phosphate(2-) <=> 1D-myo-inositol 3-phosphate(2-) in the intracellular. 1D-myo-inositol-3-phosphate lyase (isomerizing) (EC 5.5.1.4), encoded by MUL_0064 or MUL_1692 or MetaCyc_GCUY_260_MONOMER or MetaCyc_GCUY_1861_MONOMER.
- H2O + 1D-myo-inositol 3-phosphate(2-) <=> myo-inositol + phosphate in the intracellular. 1D-myo-Inositol 3-phosphate phosphohydrolase (EC 3.1.3.25), encoded by MUL_1577 or MUL_3339 or MetaCyc_GCUY_1747_MONOMER.
- H(+) + dTDP-4-dehydro-6-deoxy-L-mannose(2-) + NADPH <=> NADP(+) + dTDP-6-deoxy-beta-L-mannose in the intracellular. dTDP-6-deoxy-L-talose:NADP+ 4-oxidoreductase (EC 1.1.1.133, 1.1.1.134), encoded by MUL_2612.
- dTDP-4-dehydro-6-deoxy-L-mannose(2-) <=> dTDP-4-dehydro-6-deoxy-alpha-D-glucose in the intracellular. dTDP-4-dehydro-6-deoxy-D-glucose 3,5-epimerase (EC 5.1.3.13), encoded by MUL_0839 or MetaCyc_GCUY_1026_MONOMER.
- H2O + dTDP-4-dehydro-6-deoxy-alpha-D-glucose <=> dTDP-alpha-D-glucose in the intracellular. dTDPglucose 4,6-hydro-lyase (EC 4.2.1.46), encoded by MUL_0840 or MetaCyc_GCUY_1027_MONOMER.
- H(+) + diphosphate(3-) + dTDP-alpha-D-glucose <=> H(+) + dTTP(3-) + alpha-D-glucose 1-phosphate(2-) in the intracellular. dTTP:alpha-D-glucose-1-phosphate thymidylyltransferase (EC 2.7.7.24, 2.7.7.33), encoded by MUL_0568.
- beta-D-glucose 6-phosphate(2-) <=> alpha-D-glucose 1-phosphate(2-) in the intracellular. alpha-D-Glucose 1-phosphate 1,6-phosphomutase (EC 5.4.2.2, 5.4.2.5), encoded by MUL_3442.